UDP-N-acetyl-alpha-D-glucosamine biosynthesis in Actinobacillus porcitonsillarum

Class: Nucleotide-sugar biosynthesis. Proteins placed by automatic annotation (unreviewed entries).

Sub-pathway: UDP-N-acetyl-alpha-D-glucosamine from N-acetyl-alpha-D-glucosamine 1-phosphate
Step 1 of 1: UDP-N-acetylglucosamine diphosphorylase (EC 2.7.7.23); glucosamine-1-phosphate N-acetyltransferase (EC 2.3.1.157). Genes: glmU (DDU33_07555, A0A2U8FKB6)
  N-acetyl-alpha-D-glucosamine 1-phosphate + UTP + H(+) = UDP-N-acetyl-alpha-D-glucosamine + diphosphate [RHEA:13509]
  alpha-D-glucosamine 1-phosphate + acetyl-CoA = N-acetyl-alpha-D-glucosamine 1-phosphate + CoA + H(+) [RHEA:13725]
